D-glucarate degradation in Oceanobacillus iheyensis HTE831

Class: Carbohydrate acid metabolism. Proteins placed by automatic annotation (unreviewed entries).

Sub-pathway: 2,5-dioxopentanoate from D-glucarate
Step 1 of 2: glucarate dehydratase (EC 4.2.1.40). Genes: OB2836 (Q8EMK6)
  D-glucarate = 5-dehydro-4-deoxy-D-glucarate + H2O [RHEA:14573]
